Pathway: Taurine and hypotaurine metabolism - Chloroflexus aggregans
KEGG pathway cag00430
Organism: Chloroflexus aggregans (Prokaryotes > Bacteria > Chloroflexota > Chloroflexus)
Derived from the reference map by orthology, which does not show that the pathway is active here.
Class: Metabolism > Metabolism of other amino acids

## Reactions
Taurine => 5-L-Glutamyl-taurine. (5-L-Glutamyl)-peptide + Taurine <=> Peptide + 5-L-Glutamyl-taurine (R01687, EC 2.3.2.2). Catalysed by gamma-glutamyltranspeptidase / glutathione hydrolase: Cagg_2529.
